One subsystem of Aeromicrobium_sp__Leaf245_SEED_model (roschlec/phdproject), a genome-scale metabolic model of Aeromicrobium sp. Leaf245: 17 reactions and 20 genes.
The model file names no subsystems; reactions are grouped by the subsystem or pathway that their identifiers have in BiGG, VMH, KEGG or MetaCyc, so a group may be only a fragment of its pathway.

- Acetyl-CoA + L-Serine -> CoA + O-Acetyl-L-serine in the cytosol_0. acetyl CoA L serine O acetyltransferase (EC 2.3.1.30), encoded by fig|1736306.4.peg.670.
- H2S + O-Acetyl-L-serine -> Acetate + L-Cysteine in the cytosol_0. O3 acetyl L serine hydrogen sulfide 2 amino 2 carboxyethyltransferase (EC 2.5.1.47, 2.5.1.65), encoded by fig|1736306.4.peg.263 or fig|1736306.4.peg.2852.
- L-Cysteine + O-Acetyl-L-homoserine <-> Acetate + H+ + Cystathionine in the cytosol_0. O-Acetyl-L-homoserine succinate-lyase (adding cysteine) (EC 2.5.1.48), encoded by fig|1736306.4.peg.2139.
- H2O + L-Cysteine -> NH3 + Pyruvate + H+ + H2S in the cytosol_0. L Cysteine hydrogen sulfide lyase deaminating pyruvate forming (EC 4.1.99.1, 4.4.1.1, 4.4.1.28), encoded by fig|1736306.4.peg.2399.
- 3-Sulfolactate <-> Pyruvate + Sulfite in the cytosol_0. 3-sulfolactate bisulfite-lyase (EC 4.4.1.24), encoded by fig|1736306.4.peg.457.
- H2S + O-Succinyl-L-homoserine -> Succinate + Homocysteine in the cytosol_0. O4 succinyl L homoserine hydrogen sulfide S 3 amino 3 carboxypropyltransferase (EC 2.5.1.-, 2.5.1.48), encoded by fig|1736306.4.peg.2613.
- Homocysteine + 5-Methyltetrahydrofolate <-> L-Methionine + Tetrahydrofolate in the cytosol_0. 5-Methyltetrahydrofolate:L-homocysteine S-methyltransferase (EC 2.1.1.13), encoded by fig|1736306.4.peg.1126.
- H2O + ATP + L-Methionine -> Phosphate + PPi + S-Adenosyl-L-methionine + H+ in the cytosol_0. ATP L methionine S adenosyltransferase (EC 2.5.1.6), encoded by fig|1736306.4.peg.1884.
- H2O + L-Methionine + trdox <-> L-Methionine S-oxide + trdrd in the cytosol_0. L-methionine:oxidized-thioredoxin S-oxidoreductase (EC 1.8.4.13, 1.8.4.14), encoded by fig|1736306.4.peg.885.
- H2S2O3 + O-Acetyl-L-homoserine + trdrd -> Acetate + H+ + Sulfite + Homocysteine + trdox in the cytosol_0. O acetyl L homoserine acetate lyase L homocysteine forming, encoded by fig|1736306.4.peg.2613.
- H2O + S-Adenosyl-homocysteine <-> Homocysteine + Adenosine in the cytosol_0. S-Adenosyl-L-homocysteine hydrolase (EC 3.3.1.1), encoded by fig|1736306.4.peg.369 or fig|1736306.4.peg.3266.
- H2S + O-Acetyl-L-homoserine -> Acetate + Homocysteine in the cytosol_0. O acetyl L homoserine hydrogen sulfide S 3 amino 3 carboxypropyltransferase (EC 2.5.1.49, 4.2.99.10), encoded by fig|1736306.4.peg.2613.
- H2O + O-Succinyl-L-homoserine -> NH3 + Succinate + H+ + 2-Oxobutyrate in the cytosol_0. O Succinyl L homoserine succinate lyase deaminating 2 oxobutanoate forming (EC 2.5.1.48, 4.3.1.-), encoded by fig|1736306.4.peg.2139.
- Acetyl-CoA + L-Homoserine -> CoA + O-Acetyl-L-homoserine in the cytosol_0. Acetyl-CoA:L-homoserine O-acetyltransferase (EC 2.3.1.31), encoded by fig|1736306.4.peg.2614 or fig|1736306.4.peg.1860.
- NAD + 3-Mercaptolactate <-> NADH + H+ + Mercaptopyruvate in the cytosol_0. 3-Mercaptolactate:NAD+ oxidoreductase (EC 1.1.1.27), encoded by fig|1736306.4.peg.2745.
- Putrescine + S-Adenosylmethioninamine -> H+ + 5-Methylthioadenosine + Spermidine in the cytosol_0. S-Adenosylmethioninamine:putrescine 3-aminopropyltransferase (EC 2.5.1.16), encoded by fig|1736306.4.peg.1217 or fig|1736306.4.peg.2214 or fig|1736306.4.peg.3184 or fig|1736306.4.peg.865.
- Phosphate + 5-Methylthioadenosine <-> Adenine + methylthioribose-1-phosphate in the cytosol_0. S methyl 5 thioadenosine phosphate S methyl 5 thio alpha D ribosyl transferase (EC 2.4.2.28), encoded by fig|1736306.4.peg.2546.

Genes: fig|1736306.4.peg.670, fig|1736306.4.peg.263, fig|1736306.4.peg.2852, fig|1736306.4.peg.2546, fig|1736306.4.peg.2613, fig|1736306.4.peg.2399, fig|1736306.4.peg.1884, fig|1736306.4.peg.2139, fig|1736306.4.peg.885, fig|1736306.4.peg.2614, fig|1736306.4.peg.1860, fig|1736306.4.peg.2745, fig|1736306.4.peg.457, fig|1736306.4.peg.1126, fig|1736306.4.peg.1217, fig|1736306.4.peg.2214, fig|1736306.4.peg.3184, fig|1736306.4.peg.865, fig|1736306.4.peg.369, fig|1736306.4.peg.3266

Subsystem: Cysteine and methionine metabolism